Organism: Luteococcus japonicus LSP_Lj1. Proteins placed by automatic annotation (unreviewed entries).

Sub-pathway: L-threonine from L-aspartate
Step 1 of 5: aspartate kinase (EC 2.7.2.4). Genes: FM114_11030 (A0A1R4K2T4)
  L-aspartate + ATP = 4-phospho-L-aspartate + ADP [RHEA:23776]
Step 2 of 5: aspartate-semialdehyde dehydrogenase (EC 1.2.1.11). Genes: asd (FM114_01270, A0A1R4IDQ7)
  L-aspartate 4-semialdehyde + phosphate + NADP(+) = 4-phospho-L-aspartate + NADPH + H(+) [RHEA:24284]
Step 3 of 5: homoserine dehydrogenase (EC 1.1.1.3). Genes: FM114_08490 (A0A1R4JMJ3)
  L-homoserine + NAD(+) = L-aspartate 4-semialdehyde + NADH + H(+) [RHEA:15757]
  L-homoserine + NADP(+) = L-aspartate 4-semialdehyde + NADPH + H(+) [RHEA:15761]
Step 4 of 5: homoserine kinase (EC 2.7.1.39). Genes: thrB (FM114_08485, A0A1R4JLS9)
  L-homoserine + ATP = O-phospho-L-homoserine + ADP + H(+) [RHEA:13985]
Step 5 of 5: threonine synthase (EC 4.2.3.1). Genes: FM114_15655 (A0A1R4KLB3)
  O-phospho-L-homoserine + H2O = L-threonine + phosphate [RHEA:10840]

Pathway: L-threonine biosynthesis (amino-acid biosynthesis) in Luteococcus japonicus LSP_Lj1.
